L-lysine degradation via saccharopine pathway in Ralstonia insidiosa

Class: Amino-acid degradation. Proteins placed by automatic annotation (unreviewed entries).

Sub-pathway: glutaryl-CoA from L-lysine
Step 6 of 6: dihydrolipoyllysine-residue succinyltransferase (EC 2.3.1.61). Genes: A9Y76_09425 (A0A191ZX56)
  N(6)-[(R)-dihydrolipoyl]-L-lysyl-[protein] + succinyl-CoA = N(6)-[(R)-S(8)-succinyldihydrolipoyl]-L-lysyl-[protein] + CoA [RHEA:15213]
